Organism: Ananas comosus
Source: MapMan bin assignment (PLAZA 5.0)

Genes assigned to this bin (1):
- Aco009019

MapMan bin: Protein modification > phosphorylation > protein kinase (BUB)
Identifier: 18.4.8
Parent bin: Protein modification > phosphorylation
